# Predicted complex ARRDC1-CUEDC1-FAIM2-HECW1 and others
Organism: Homo sapiens
Complex Portal accession: CPX-20966

Components:
PRRG1 (Transmembrane gamma-carboxyglutamic acid protein 1, UniProt O14668)
NEDD4 (E3 ubiquitin-protein ligase NEDD4, UniProt P46934)
STXBP4 (Syntaxin-binding protein 4, UniProt Q6ZWJ1)
HECW1 (E3 ubiquitin-protein ligase HECW1, UniProt Q76N89)
ILDR1 (Immunoglobulin-like domain-containing receptor 1, UniProt Q86SU0)
ARRDC1 (Arrestin domain-containing protein 1, UniProt Q8N5I2)
TMEM252 (Transmembrane protein 252, UniProt Q8N6L7)
TMEM171 (Transmembrane protein 171, UniProt Q8WVE6)
WBP1 (WW domain-binding protein 1, UniProt Q96G27)
NEDD4L (E3 ubiquitin-protein ligase NEDD4-like, UniProt Q96PU5)
FAIM2 (Protein lifeguard 2, UniProt Q9BWQ8)
PRRG4 (Transmembrane gamma-carboxyglutamic acid protein 4, UniProt Q9BZD6)
CUEDC1 (CUE domain-containing protein 1, UniProt Q9NWM3)
WWOX (WW domain-containing oxidoreductase, UniProt Q9NZC7)
HECW2 (E3 ubiquitin-protein ligase HECW2, UniProt Q9P2P5)

hu.MAP: huMAP3_08343.1
Evidence: machine learning method evidence used in automatic assertion (ECO:0008004)